Organism: Rattus norvegicus (translated from human by orthology)
Evidence: text mining, prediction, high-throughput screens or automatic expansion of pathway diagrams; not curated as such by hand

Text-mined or predicted regulation:
A0A0G2JSI8 regulates transcription of [this gene product] [HTRIdb, ReMap, DoRothEA confidence D; PMID 20610535]
E2f4 regulates transcription of [this gene product] [HTRIdb, PAZAR, DoRothEA confidence D; PMID 17531812]
Transcription factors without a cited paper, each regulates transcription of [this gene product]: A0A0A0MY02, A0A0G2JXN7, A0A8I5ZY95, A6HB98, A6HID6, A6HJ62, A6JL60, A6K0R2, A6KCI3, Arid3a, Atf2, Atf7, Batf, Creb1, Crem, Fosl1, Fosl2, Foxj2, Foxm1, Gata1, Gtf2b, Hmbox1, Jun, Jund, Kmt2a, Mafg, Mef2a, Mef2c, Mnt, Mxi1, Nfic, Nr3c1, Onecut1, Pax8, Pgr, Runx3, Snai2, Stat5b, Tcf12, Terf1 [ReMap, DoRothEA confidence D]; A0A8I5ZMQ8, Egr1, Ets1, Hnf4a, Mitf, Tal1, Tfap2c [PAZAR, DoRothEA confidence D]; Fos [JASPAR, PAZAR, DoRothEA confidence C]; Foxa1, Foxp1, Gata2, Runx1 [PAZAR, ReMap, DoRothEA confidence B]; Foxo1, Ncoa3 [ARACNe-GTEx, ReMap, DoRothEA confidence C]; Gata3 [HOCOMOCO, PAZAR, ReMap, DoRothEA confidence B]; Sox10 [HOCOMOCO, ReMap, DoRothEA confidence C]; Spi1 [HOCOMOCO, PAZAR, DoRothEA confidence C]; Tcf7 [JASPAR, ReMap, DoRothEA confidence C]; Tcf7l2 [HOCOMOCO, JASPAR, ReMap, DoRothEA confidence C]

Target: Ankrd28
Identifier: A0A8I6GHK6